Glyoxylate and dicarboxylate metabolism in Paeniclostridium sordellii JGS6961
Subsystem of AGORA2 Paeniclostridium sordellii JGS6961, a genome-scale metabolic model of Paeniclostridium sordellii JGS6961, version 2.01. It holds 6 reactions and 4 genes.
Reactions are grouped by the subsystem they have in other AGORA2 strains.

1. Glycolate oxidase, EC 1.1.3.15
   glycolate + O2 -> glyoxylate + Hydrogen peroxide  (cytoplasm)
   Genes: Paeniclostridium_sordellii_JGS6961__.RAST.CDS.1684 and unknown gene
   Rhea 25314; KEGG R00475; MetaNetX MNXR100338

2. Glyoxylate Oxidase
   glyoxylate + H2O + NAD+ -> 2 H+ + NADH + oxalate(2-)  (cytoplasm)
   Genes: Paeniclostridium_sordellii_JGS6961__.RAST.CDS.140
   MetaNetX MNXR100304

3. Glycolate oxidase, EC 1.1.3.15
   glycolate + Ubiquinone-8 -> glyoxylate + Ubiquinol-8  (cytoplasm)
   Genes: unknown genes and Paeniclostridium_sordellii_JGS6961__.RAST.CDS.1684
   MetaNetX MNXR55600

4. Glycolate oxidase, EC 1.1.3.15
   glycolate + Menaquinone 8 -> glyoxylate + Menaquinol 8  (cytoplasm)
   Genes: unknown genes and Paeniclostridium_sordellii_JGS6961__.RAST.CDS.1684
   MetaNetX MNXR69173

5. Glycolate oxidase, EC 1.1.3.15
   2-Demethylmenaquinone 8 + glycolate -> 2-Demethylmenaquinol 8 + glyoxylate  (cytoplasm)
   Genes: unknown genes and Paeniclostridium_sordellii_JGS6961__.RAST.CDS.1684
   MetaNetX MNXR69174

6. L(+)-tartrate dehydratase, EC 4.2.1.32
   L-tartrate -> H2O + Oxaloacetate  (cytoplasm)
   Genes: Paeniclostridium_sordellii_JGS6961__.RAST.CDS.27 or Paeniclostridium_sordellii_JGS6961__.RAST.CDS.26
   MetaNetX MNXR8544

Genes: Paeniclostridium_sordellii_JGS6961__.RAST.CDS.140, Paeniclostridium_sordellii_JGS6961__.RAST.CDS.1684, Paeniclostridium_sordellii_JGS6961__.RAST.CDS.27, Paeniclostridium_sordellii_JGS6961__.RAST.CDS.26